26 > 5 > 1
Solanum tuberosum, MapMan bin assignment (Mercator4 v7, UniTato)

Identifier: 26.5.1
Parent bin: External stimuli response > temperature
Child terms with annotated genes: 26 > 5 > 1 > 3 (1); 26 > 5 > 1 > 1 (1); 26 > 5 > 1 > 2 (3); 26 > 5 > 1 > 4 (3)

26 > 5 > 1 > 3 (1):
Soltu.DM.02G013430

26 > 5 > 1 > 1 (1):
Soltu.DM.02G031190

26 > 5 > 1 > 2 (3):
Soltu.DM.01G019510, Soltu.DM.02G014300, Soltu.DM.05G023390

26 > 5 > 1 > 4 (3):
- Soltu.DM.08G005170
- Soltu.DM.08G029960
- Soltu.DM.02G032970
